Organism: Thioflavicoccus mobilis 8321. Proteins placed by automatic annotation (unreviewed entries).

Sub-pathway: UDP-alpha-D-glucuronate from UDP-alpha-D-glucose
Step 1 of 1: UDP-glucose 6-dehydrogenase (EC 1.1.1.22). Genes: Thimo_2879 (L0H1W7)
  UDP-alpha-D-glucose + 2 NAD(+) + H2O = UDP-alpha-D-glucuronate + 2 NADH + 3 H(+) [RHEA:23596]

Pathway: UDP-alpha-D-glucuronate biosynthesis (nucleotide-sugar biosynthesis) in Thioflavicoccus mobilis 8321.
